GMP biosynthesis via salvage pathway in Streptococcus merionis

Class: Purine metabolism. Proteins placed by automatic annotation (unreviewed entries).

Sub-pathway: GMP from guanine
Step 1 of 1: hypoxanthine phosphoribosyltransferase (EC 2.4.2.8). Genes: hpt (SAMEA4412692_01853, A0A239T0S2)
  GMP + diphosphate = guanine + 5-phospho-alpha-D-ribose 1-diphosphate [RHEA:25424]
  IMP + diphosphate = hypoxanthine + 5-phospho-alpha-D-ribose 1-diphosphate [RHEA:17973]
